Lipoprotein biosynthesis (signal peptide cleavage) in Ruminiclostridium papyrosolvens DSM 2782

Class: Protein modification. Proteins placed by automatic annotation (unreviewed entries).

Other members. Genes: lspA (Cpap_1588, F1TEM9)
